Glycerol degradation I

Organism: Arachis ipaensis
Source: Plant Reactome R-AIP-1119321; GO: glycerol catabolic process (GO:0019563)

Inferred computationally, by protein orthology, from the curated rice pathway; names of forms and residue numbers follow that pathway's proteins.

Part of: Carbohydrate metabolism

Steps in order:

Step 1: Glycerol kinase
Reaction: ATP + Glycerol => ADP + G3P
Takes place in: cytosol
Catalysed by: glycerol kinase, glycerol kinase activity (EC 2.7.1.30)
Where:
  G3P = sn-glycerol 3-phosphate(2-)
  glycerol kinase = any of Homologues of FGGY family of carbohydrate kinases (LOC_OS04G55410), Araip.RQ0DI
  Homologues of FGGY family of carbohydrate kinases (LOC_OS04G55410) = any of Araip.5K7CZ, Araip.AS7RV
Followed by: step 2

Step 2: Glycerol-3-phosphate dehydrogenase
Reaction: G3P + ubiquinone => DHAP + ubiquinol
Takes place in: cytosol
Catalysed by: Homologues of glycerol-3-phosphate dehydrogenase (LOC_Os04g14790), glycerol-3-phosphate dehydrogenase (quinone) activity (EC 1.1.5.3)
Where:
  ubiquinone = ubiquinones
  DHAP = glycerone phosphate(2-)
  Homologues of glycerol-3-phosphate dehydrogenase (LOC_Os04g14790) = any of Araip.M6JV5, Araip.4EF42

Participating genes (5): Araip.4EF42, Araip.5K7CZ, Araip.AS7RV, Araip.M6JV5, Araip.RQ0DI